Organism: Papio anubis. Proteins placed by automatic annotation (unreviewed entries).

Member: prostaglandin-E synthase (EC 5.3.99.3). Genes: PTGES3 (A0A2I3LI94)
  prostaglandin H2 = prostaglandin E2 [RHEA:12893]
Member: prostaglandin-E synthase (EC 5.3.99.3). Genes: ENSPANG00000024868.3 (A0A096P1Y6)
  prostaglandin H2 = prostaglandin E2 [RHEA:12893]
  prostaglandin H2 = (12S)-hydroxy-(5Z,8E,10E)-heptadecatrienoate + malonaldehyde [RHEA:48644]
Member: prostaglandin-endoperoxide synthase (EC 1.14.99.1). Genes: ENSPANG00000005485.3 (A0A096N9R9)
  (5Z,8Z,11Z,14Z)-eicosatetraenoate + AH2 + 2 O2 = prostaglandin H2 + A + H2O [RHEA:23728]
  (9Z,12Z)-octadecadienoate + AH2 + O2 = (13S)-hydroxy-(9Z,11E)-octadecadienoate + A + H2O [RHEA:75451]
  (9Z,12Z)-octadecadienoate + AH2 + O2 = (13R)-hydroxy-(9Z,11E)-octadecadienoate + A + H2O [RHEA:75455]
  (9Z,12Z)-octadecadienoate + AH2 + O2 = (9R)-hydroxy-(10E,12Z)-octadecadienoate + A + H2O [RHEA:75447]
  (9Z,12Z)-octadecadienoate + AH2 + O2 = (9S)-hydroxy-(10E,12Z)-octadecadienoate + A + H2O [RHEA:75459]
  prostaglandin G2 + AH2 = prostaglandin H2 + A + H2O [RHEA:42600]
  (5Z,8Z,11Z,14Z)-eicosatetraenoate + 2 O2 = prostaglandin G2 [RHEA:42596]
  2-(5Z,8Z,11Z,14Z-eicosatetraenoyl)-glycerol + 2 O2 = 2-glyceryl-prostaglandin G2 [RHEA:45288]
  (8Z,11Z,14Z)-eicosatrienoate + 2 O2 = prostaglandin G1 [RHEA:50424]
  (5Z,8Z,11Z,14Z)-eicosatetraenoate + O2 = 11R-hydroperoxy-(5Z,8Z,12E,14Z)-eicosatetraenoate [RHEA:42280]
  (9Z,12Z)-octadecadienoate + AH2 + O2 = 9-hydroxy-(10E,12Z)-octadecadienoate + A + H2O [RHEA:50864]
  2-(5Z,8Z,11Z,14Z)-eicosatetraenoyl-sn-glycero-3-phosphocholine + AH2 + O2 = 2-[(11R)-hydroxy-(5Z,8Z,12E,14Z)-eicosatetraenoyl]-sn-glycero-3-phosphocholine + A + H2O [RHEA:53676]
  2-(5Z,8Z,11Z,14Z)-eicosatetraenoyl-sn-glycero-3-phosphocholine + 2 O2 = 2-(prostaglandin G2)-sn-glycero-3-phosphocholine [RHEA:54212]
  (4Z,7Z,10Z,13Z,16Z,19Z)-docosahexaenoate + AH2 + O2 = 13-hydroxy-(4Z,7Z,10Z,14E,16Z,19Z)-docosahexaenoate + A + H2O [RHEA:48820]
  (5Z,8Z,11Z,14Z,17Z)-eicosapentaenoate + AH2 + O2 = (18R)-hydroxy-(5Z,8Z,11Z,14Z,16E)-eicosapentaenoate + A + H2O [RHEA:48836]
  (7Z,10Z,13Z,16Z,19Z)-docosapentaenoate + AH2 + O2 = 13R-hydroxy-(7Z,10Z,14E,16Z,19Z)-docosapentaenoate + A + H2O [RHEA:48852]
  2-(5Z,8Z,11Z,14Z)-eicosatetraenoyl-sn-glycero-3-phosphocholine + AH2 + O2 = 2-[(15R)-hydroxy-(5Z,8Z,11Z,13E)-eicosatetraenoyl]-sn-glycero-3-phosphocholine + A + H2O [RHEA:53680]
  (15S)-hydroperoxy-(5Z,8Z,11Z,13E)-eicosatetraenoate + AH2 = (15S)-hydroxy-(5Z,8Z,11Z,13E)-eicosatetraenoate + A + H2O [RHEA:48856]
  (5Z,8Z,11Z,14Z)-eicosatetraenoate + O2 = (15R)-hydroperoxy-(5Z,8Z,11Z,13E)-eicosatetraenoate [RHEA:42284]
  (5Z,8Z,11Z,14Z,17Z)-eicosapentaenoate + 2 O2 = prostaglandin G3 [RHEA:50444]
  2-(prostaglandin G2)-sn-glycero-3-phosphoethanolamine + AH2 = 2-(prostaglandin H2)-sn-glycero-3-phosphoethanolamine + A + H2O [RHEA:54208]
  2-(prostaglandin G2)-sn-glycero-3-phosphocholine + AH2 = 2-(prostaglandin H2)-sn-glycero-3-phosphocholine + A + H2O [RHEA:54216]
  (5S)-hydroxy-(6E,8Z,11Z,14Z)-eicosatetraenoate + AH2 + O2 = (5S,15R)-dihydroxy-(6E,8Z,11Z,13E)-eicosatetraenoate + A + H2O [RHEA:48812]
  (5Z,8Z,11Z,14Z)-eicosatetraenoate + AH2 + O2 = (11R)-hydroxy-(5Z,8Z,12E,14Z)-eicosatetraenoate + A + H2O [RHEA:50852]
  (5Z,8Z,11Z,14Z)-eicosatetraenoate + AH2 + O2 = (15R)-hydroxy-(5Z,8Z,11Z,13E)-eicosatetraenoate + A + H2O [RHEA:50856]
  prostaglandin G3 + AH2 = prostaglandin H3 + A + H2O [RHEA:50448]
  2-(5Z,8Z,11Z,14Z)-eicosatetraenoyl-sn-glycero-3-phosphocholine + AH2 + O2 = 2-[(15S)-hydroxy-(5Z,8Z,11Z,13E)-eicosatetraenoyl]-sn-glycero-3-phosphocholine + A + H2O [RHEA:53684]
  (5S)-hydroxy-(6E,8Z,11Z,14Z)-eicosatetraenoate + AH2 + O2 = (5S,15S)-dihydroxy-(6E,8Z,11Z,13E)-eicosatetraenoate + A + H2O [RHEA:48808]
  (5Z,8Z,11Z,14Z,17Z)-eicosapentaenoate + AH2 + O2 = (11R)-hydroxy-(5Z,8Z,12E,14Z,17Z)-eicosapentaenoate + A + H2O [RHEA:50848]
  2-(5Z,8Z,11Z,14Z)-eicosatetraenoyl-sn-glycero-3-phosphoethanolamine + 2 O2 = 2-(prostaglandin G2)-sn-glycero-3-phosphoethanolamine [RHEA:54204]
  (5S)-hydroxy-(6E,8Z,11Z,14Z)-eicosatetraenoate + AH2 + O2 = (5S,11R)-dihydroxy-(6E,8Z,12E,14Z)-eicosatetraenoate + A + H2O [RHEA:48804]
  (5Z,8Z,11Z,14Z,17Z)-eicosapentaenoate + AH2 + O2 = (15S)-hydroxy-(5Z,8Z,11Z,13E,17Z)-eicosapentaenoate + A + H2O [RHEA:50196]
  (5Z,8Z,11Z,14Z,17Z)-eicosapentaenoate + AH2 + O2 = (18S)-hydroxy-(5Z,8Z,11Z,14Z,16E)-eicosapentaenoate + A + H2O [RHEA:50200]
  2-glyceryl-prostaglandin G2 + AH2 = 2-glyceryl-prostaglandin H2 + A + H2O [RHEA:45292]
  (4Z,7Z,10Z,13Z,16Z,19Z)-docosahexaenoate + AH2 + O2 = 17R-hydroxy-(4Z,7Z,10Z,13Z,15E,19Z)-docosahexaenoate + A + H2O [RHEA:48816]
  (9Z,12Z)-octadecadienoate + AH2 + O2 = 13-hydroxy-(9Z,11E)-octadecadienoate + A + H2O [RHEA:50860]
  (5Z,8Z,11Z,14Z,17Z)-eicosapentaenoate + AH2 + O2 = (15R)-hydroxy-(5Z,8Z,11Z,13E,17Z)-eicosapentaenoate + A + H2O [RHEA:48840]
  prostaglandin G1 + AH2 = prostaglandin H1 + A + H2O [RHEA:50432]
Member: prostaglandin-endoperoxide synthase (EC 1.14.99.1). Genes: ENSPANG00000025843.3 (A0A8I5N4M0)
  (5Z,8Z,11Z,14Z)-eicosatetraenoate + AH2 + 2 O2 = prostaglandin H2 + A + H2O [RHEA:23728]
  (9Z,12Z)-octadecadienoate + AH2 + O2 = (9S)-hydroxy-(10E,12Z)-octadecadienoate + A + H2O [RHEA:75459]
  (9Z,12Z)-octadecadienoate + AH2 + O2 = (13S)-hydroxy-(9Z,11E)-octadecadienoate + A + H2O [RHEA:75451]
  (9Z,12Z)-octadecadienoate + AH2 + O2 = (13R)-hydroxy-(9Z,11E)-octadecadienoate + A + H2O [RHEA:75455]
  (9Z,12Z)-octadecadienoate + AH2 + O2 = (9R)-hydroxy-(10E,12Z)-octadecadienoate + A + H2O [RHEA:75447]
  prostaglandin G2 + AH2 = prostaglandin H2 + A + H2O [RHEA:42600]
  (5Z,8Z,11Z,14Z)-eicosatetraenoate + 2 O2 = prostaglandin G2 [RHEA:42596]
Member: prostaglandin-endoperoxide synthase (EC 1.14.99.1). Genes: ENSPANG00000025843.3 (A0A2I3N4C0)
  (9Z,12Z)-octadecadienoate + AH2 + O2 = (13S)-hydroxy-(9Z,11E)-octadecadienoate + A + H2O [RHEA:75451]
  (9Z,12Z)-octadecadienoate + AH2 + O2 = (13R)-hydroxy-(9Z,11E)-octadecadienoate + A + H2O [RHEA:75455]
  (5Z,8Z,11Z,14Z)-eicosatetraenoate + AH2 + 2 O2 = prostaglandin H2 + A + H2O [RHEA:23728]
  (9Z,12Z)-octadecadienoate + AH2 + O2 = (9S)-hydroxy-(10E,12Z)-octadecadienoate + A + H2O [RHEA:75459]
  (9Z,12Z)-octadecadienoate + AH2 + O2 = (9R)-hydroxy-(10E,12Z)-octadecadienoate + A + H2O [RHEA:75447]
  prostaglandin G2 + AH2 = prostaglandin H2 + A + H2O [RHEA:42600]
  (5Z,8Z,11Z,14Z)-eicosatetraenoate + 2 O2 = prostaglandin G2 [RHEA:42596]
Member: prostaglandin-endoperoxide synthase (EC 1.14.99.1). Genes: ENSPANG00000025843.3 (A0A2I3N5L8)
  (9Z,12Z)-octadecadienoate + AH2 + O2 = (9S)-hydroxy-(10E,12Z)-octadecadienoate + A + H2O [RHEA:75459]
  (9Z,12Z)-octadecadienoate + AH2 + O2 = (9R)-hydroxy-(10E,12Z)-octadecadienoate + A + H2O [RHEA:75447]
  (5Z,8Z,11Z,14Z)-eicosatetraenoate + AH2 + 2 O2 = prostaglandin H2 + A + H2O [RHEA:23728]
  (9Z,12Z)-octadecadienoate + AH2 + O2 = (13S)-hydroxy-(9Z,11E)-octadecadienoate + A + H2O [RHEA:75451]
  (9Z,12Z)-octadecadienoate + AH2 + O2 = (13R)-hydroxy-(9Z,11E)-octadecadienoate + A + H2O [RHEA:75455]
  (5Z,8Z,11Z,14Z)-eicosatetraenoate + 2 O2 = prostaglandin G2 [RHEA:42596]
  prostaglandin G2 + AH2 = prostaglandin H2 + A + H2O [RHEA:42600]
Other members. Genes: ENSPANG00000025843.3 (A0A8I5MVI7)

Pathway: prostaglandin biosynthesis (lipid metabolism) in Papio anubis.
